Organism: Cenchrus purpureus
Source: MapMan bin assignment (PLAZA 5.0)

Genes assigned to this bin (6):
GWHGAORA021991, GWHGAORA024683, GWHGAORA039720, GWHGAORA060042, GWHGAORA060077, GWHGAORA062514

MapMan bin: Vesicle trafficking > post-Golgi trafficking > vesicle tethering > RAB-GTPase activities > D-class RAB GTPase
Identifier: 22.3.4.1.4
Parent bin: Vesicle trafficking > post-Golgi trafficking > vesicle tethering > RAB-GTPase activities
